Organism: Utricularia gibba
Source: MapMan bin assignment (PLAZA 5.0)

Genes assigned to this bin (10):
unitig_578.g16652, unitig_85.g27193, unitig_749.g14149, unitig_52.g17598, unitig_22.g6795, unitig_744.g24221, unitig_744.g24551, unitig_8.g3382, unitig_21.g20807, unitig_21.g20193

MapMan bin: Phytohormone action > signalling peptides > CRP (cysteine-rich-peptide) category > GASA/GAST-peptide activity > GASA-precursor polypeptide
Identifier: 11.10.2.1.1
Parent bin: Phytohormone action > signalling peptides > CRP (cysteine-rich-peptide) category > GASA/GAST-peptide activity
